Fructose and mannose metabolism - Eremothecium cymbalariae
KEGG pathway erc00051
Organism: Eremothecium cymbalariae (Eukaryotes > Fungi > Ascomycetes > Saccharomycetes)
Projected from a reference pathway through KEGG orthologs, so not all of it need apply to this organism.
Only part of this genome's gene assignments is listed here.
Class: Metabolism > Carbohydrate metabolism

## GDP-Man biosynthesis, Man => GDP-Man (module M01015, complete in this genome)
1) D-Mannose => D-Mannose 6-phosphate. ATP + D-Mannose <=> ADP + D-Mannose 6-phosphate (R01326, EC 2.7.1.1). Catalysed by hexokinase: Ecym_1038, Ecym_1144, Ecym_6001.
2) D-Mannose 6-phosphate <=> D-Mannose 1-phosphate (R01818, EC 5.4.2.8). Catalysed by phosphomannomutase: Ecym_1533.
3) D-Mannose 1-phosphate => GDP-mannose. GTP + D-Mannose 1-phosphate <=> Diphosphate + GDP-mannose (R00885, EC 2.7.7.13). Catalysed by mannose-1-phosphate guanylyltransferase: Ecym_2782.

## Further reactions
* D-Fructose 6-phosphate <=> D-Mannose 6-phosphate. D-Mannose 6-phosphate <=> D-Fructose 6-phosphate (R00772, EC 5.3.1.8). Catalysed by mannose-6-phosphate isomerase: Ecym_4481.
* D-Fructose => D-Fructose 6-phosphate. ATP + D-Fructose <=> ADP + D-Fructose 6-phosphate (R00760, EC 2.7.1.1). Catalysed by hexokinase: Ecym_1038, Ecym_1144, Ecym_6001.
* D-Fructose 6-phosphate => D-Fructose 1,6-bisphosphate. ATP + D-Fructose 6-phosphate <=> ADP + D-Fructose 1,6-bisphosphate (R00756, EC 2.7.1.11). Catalysed by 6-phosphofructokinase 1: Ecym_2114, Ecym_3522.
* D-Fructose 1,6-bisphosphate => D-Fructose 6-phosphate. D-Fructose 1,6-bisphosphate + H2O <=> D-Fructose 6-phosphate + Orthophosphate (R00762, EC 3.1.3.11). Catalysed by fructose-1,6-bisphosphatase I: Ecym_2774.
* D-Fructose 1,6-bisphosphate <=> D-Glyceraldehyde 3-phosphate. D-Fructose 1,6-bisphosphate <=> Glycerone phosphate + D-Glyceraldehyde 3-phosphate (R01068, EC 4.1.2.13). Catalysed by fructose-bisphosphate aldolase, class II: Ecym_4569.
* D-Glyceraldehyde 3-phosphate <=> Glycerone phosphate (R01015, EC 5.3.1.1). Catalysed by triosephosphate isomerase (TIM): Ecym_2666.
* D-Fructose 6-phosphate => beta-D-Fructose 2,6-bisphosphate. ATP + D-Fructose 6-phosphate <=> ADP + beta-D-Fructose 2,6-bisphosphate (R13202, EC 2.7.1.105). Catalysed by 6-phosphofructo-2-kinase: Ecym_2027.
* beta-D-Fructose 2,6-bisphosphate => D-Fructose 6-phosphate. beta-D-Fructose 2,6-bisphosphate + H2O <=> D-Fructose 6-phosphate + Orthophosphate (R00763, EC 3.1.3.46). Catalysed by 6-phosphofructo-2-kinase / fructose-2,6-biphosphatase 2: Ecym_5179; 6-phosphofructo-2-kinase / fructose-2,6-biphosphatase 4: Ecym_6151.
* D-Fructose 1-phosphate <=> Glycerone phosphate + D-Glyceraldehyde (R02568, EC 4.1.2.13). Catalysed by fructose-bisphosphate aldolase, class II: Ecym_4569.
* D-Glyceraldehyde => D-Glyceraldehyde 3-phosphate. ATP + D-Glyceraldehyde <=> ADP + D-Glyceraldehyde 3-phosphate (R01059, EC 2.7.1.28). Catalysed by triose/dihydroxyacetone kinase / FAD-AMP lyase (cyclizing): Ecym_1148.

## Modules complete in this genome
* GDP-Man biosynthesis, Man => GDP-Man (M01015)
* GDP-Man biosynthesis, Fru-6P => GDP-Man (M01000)
